Glycerophospholipid metabolism in Halopseudomonas laoshanensis

Class: Membrane lipid metabolism. Proteins placed by automatic annotation (unreviewed entries).

Member: glycerol-3-phosphate dehydrogenase [NAD(P)(+)] (EC 1.1.1.94); glycerol-3-phosphate dehydrogenase (NAD(+)) (EC 1.1.1.8). Genes: gpsA (DT594_04310, A0A7V7GWA9)
  sn-glycerol 3-phosphate + NAD(+) = dihydroxyacetone phosphate + NADH + H(+) [RHEA:11092]
  sn-glycerol 3-phosphate + NADP(+) = dihydroxyacetone phosphate + NADPH + H(+) [RHEA:11096]
